5-phospho-alpha-D-ribose 1-diphosphate biosynthesis in Vibrio azureus NBRC 104587

Class: Metabolic intermediate biosynthesis. Proteins placed by automatic annotation (unreviewed entries).

Sub-pathway: 5-phospho-alpha-D-ribose 1-diphosphate from D-ribose 5-phosphate (route I)
Step 1 of 1: ribose-phosphate diphosphokinase (EC 2.7.6.1). Genes: prs (VAZ01S_072_00100, U3ABR4)
  D-ribose 5-phosphate + ATP = 5-phospho-alpha-D-ribose 1-diphosphate + AMP + H(+) [RHEA:15609]

Not placed at a step:
Member: phosphopentomutase (EC 5.4.2.7). Genes: deoB (VAZ01S_010_00350, U3AM62)
  2-deoxy-alpha-D-ribose 1-phosphate = 2-deoxy-D-ribose 5-phosphate [RHEA:27658]
  alpha-D-ribose 1-phosphate = D-ribose 5-phosphate [RHEA:18793]
